Organism: Hirondellea gigas. Proteins placed by automatic annotation (unreviewed entries).

Sub-pathway: UDP-alpha-D-xylose from UDP-alpha-D-glucuronate
Step 1 of 1: UDP-glucuronate decarboxylase (EC 4.1.1.35). Genes: A0A2P2I9U1, A0A2P2IB17, A0A2P2IEH7
  UDP-alpha-D-glucuronate + H(+) = UDP-alpha-D-xylose + CO2 [RHEA:23916]

Pathway: UDP-alpha-D-xylose biosynthesis (nucleotide-sugar biosynthesis) in Hirondellea gigas.
